Aminobenzoate degradation in Pelotomaculum thermopropionicum (strain DSM 13744 / JCM 10971 / SI)
Subsystem of Path2Models BMID000000141102, a genome-scale metabolic model of Pelotomaculum thermopropionicum (strain DSM 13744 / JCM 10971 / SI). It holds 2 reactions and 2 genes.
The model assigns no subsystems; reactions are grouped by the KEGG pathway of their KEGG reaction, so a group may be only a fragment of its pathway. Arrows are two-way because the pipeline did not curate directions.

1. (S)-3-Hydroxybutanoyl-CoA hydro-lyase (MNXR1863_i), EC 4.2.1.-, 4.2.1.116, 4.2.1.17, 4.2.1.55
   H2O + crotonoyl-CoA(4-) <=> (S)-3-hydroxybutanoyl-CoA(4-)  (intracellular)
   Genes: PTH_0515

2. Benzoyl phosphate phosphohydrolase (MNXR59251_i), EC 3.6.1.7
   H2O + Benzoyl phosphate <=> 2 H(+) + benzoate + phosphate  (intracellular)
   Genes: PTH_1653

Genes: PTH_0515, PTH_1653